Transport in Photobacterium phosphoreum (part 2 of 2)
Subsystem of Photobacterium_phosphoreum_A38_bc82__testmultiplegenomes.RAST.fbamodel (TheMEMOLab/SalmonMicrobialGenomeAtlas_SMGA), a genome-scale metabolic model of Photobacterium phosphoreum. It holds 153 reactions and 306 genes.
The model file names no subsystems; reactions are grouped by the subsystem or pathway that their identifiers have in BiGG, VMH, KEGG or MetaCyc, so a group may be only a fragment of its pathway.

- H+ [extracellular_0] + Deoxycytidine [extracellular_0] <-> H+ [cytosol_0] + Deoxycytidine [cytosol_0]. Transport of deoxycytidine extracellular, encoded by Photobacterium_phosphoreum_A38_bc82__testmultiplegenomes.RAST.CDS.357 or Photobacterium_phosphoreum_A38_bc82__testmultiplegenomes.RAST.CDS.3799 or Photobacterium_phosphoreum_A38_bc82__testmultiplegenomes.RAST.CDS.1832 or Photobacterium_phosphoreum_A38_bc82__testmultiplegenomes.RAST.CDS.319 or Photobacterium_phosphoreum_A38_bc82__testmultiplegenomes.RAST.CDS.3101.
- H+ [extracellular_0] + L-Isoleucine [extracellular_0] <-> H+ [cytosol_0] + L-Isoleucine [cytosol_0]. Branched chain amino acid:H+ symporter (Isoleucine), encoded by Photobacterium_phosphoreum_A38_bc82__testmultiplegenomes.RAST.CDS.2224.
- H+ [extracellular_0] + Melibiose [extracellular_0] <-> H+ [cytosol_0] + Melibiose [cytosol_0]. melibiose transport in via symport, encoded by Photobacterium_phosphoreum_A38_bc82__testmultiplegenomes.RAST.CDS.600.
- L-Serine [extracellular_0] + H+ [extracellular_0] <-> L-Serine [cytosol_0] + H+ [cytosol_0]. SERt2 (EC 2.A.42.-.-), encoded by Photobacterium_phosphoreum_A38_bc82__testmultiplegenomes.RAST.CDS.1461 or Photobacterium_phosphoreum_A38_bc82__testmultiplegenomes.RAST.CDS.950 or Photobacterium_phosphoreum_A38_bc82__testmultiplegenomes.RAST.CDS.3375 or Photobacterium_phosphoreum_A38_bc82__testmultiplegenomes.RAST.CDS.1170 or Photobacterium_phosphoreum_A38_bc82__testmultiplegenomes.RAST.CDS.1169 or Photobacterium_phosphoreum_A38_bc82__testmultiplegenomes.RAST.CDS.3215 or Photobacterium_phosphoreum_A38_bc82__testmultiplegenomes.RAST.CDS.949 or Photobacterium_phosphoreum_A38_bc82__testmultiplegenomes.RAST.CDS.3374 or Photobacterium_phosphoreum_A38_bc82__testmultiplegenomes.RAST.CDS.1462.
- H+ [extracellular_0] + Carnitine [extracellular_0] <-> H+ [cytosol_0] + Carnitine [cytosol_0]. L-carnitine outward transport (H+ antiport), encoded by Photobacterium_phosphoreum_A38_bc82__testmultiplegenomes.RAST.CDS.561 or Photobacterium_phosphoreum_A38_bc82__testmultiplegenomes.RAST.CDS.3683 or Photobacterium_phosphoreum_A38_bc82__testmultiplegenomes.RAST.CDS.3681 or Photobacterium_phosphoreum_A38_bc82__testmultiplegenomes.RAST.CDS.3682 or Photobacterium_phosphoreum_A38_bc82__testmultiplegenomes.RAST.CDS.4765 or Photobacterium_phosphoreum_A38_bc82__testmultiplegenomes.RAST.CDS.3427.
- H+ [extracellular_0] + Xylose [extracellular_0] <-> H+ [cytosol_0] + Xylose [cytosol_0]. D-xylose transport in via proton symport, encoded by Photobacterium_phosphoreum_A38_bc82__testmultiplegenomes.RAST.CDS.4581.
- H2O [cytosol_0] + ATP [cytosol_0] + D-Methionine [extracellular_0] -> ADP [cytosol_0] + Phosphate [cytosol_0] + H+ [cytosol_0] + D-Methionine [cytosol_0]. D methionine transport via ABC system (EC 7.4.2.j), encoded by Photobacterium_phosphoreum_A38_bc82__testmultiplegenomes.RAST.CDS.3137 and Photobacterium_phosphoreum_A38_bc82__testmultiplegenomes.RAST.CDS.3136.
- L-Aspartate [extracellular_0] + H+ [extracellular_0] <-> L-Aspartate [cytosol_0] + H+ [cytosol_0]. Aspartate-H+ symport, encoded by Photobacterium_phosphoreum_A38_bc82__testmultiplegenomes.RAST.CDS.347 or Photobacterium_phosphoreum_A38_bc82__testmultiplegenomes.RAST.CDS.1262.
- L-Aspartate [extracellular_0] + 3 H+ [extracellular_0] -> L-Aspartate [cytosol_0] + 3 H+ [cytosol_0]. L-asparate transport via proton symport (3 H), encoded by Photobacterium_phosphoreum_A38_bc82__testmultiplegenomes.RAST.CDS.165 or Photobacterium_phosphoreum_A38_bc82__testmultiplegenomes.RAST.CDS.2193.
- L-Alanine [extracellular_0] + H+ [extracellular_0] <-> L-Alanine [cytosol_0] + H+ [cytosol_0]. L-alanine transport in via proton symport, encoded by Photobacterium_phosphoreum_A38_bc82__testmultiplegenomes.RAST.CDS.1913 or Photobacterium_phosphoreum_A38_bc82__testmultiplegenomes.RAST.CDS.987 or Photobacterium_phosphoreum_A38_bc82__testmultiplegenomes.RAST.CDS.988.
- H2O [cytosol_0] + ATP [cytosol_0] + Gly-Cys [extracellular_0] -> ADP [cytosol_0] + Phosphate [cytosol_0] + H+ [cytosol_0] + Gly-Cys [cytosol_0]. Gly-Cys ABC transporters (EC 3.A.1.5.-), encoded by Photobacterium_phosphoreum_A38_bc82__testmultiplegenomes.RAST.CDS.112 or Photobacterium_phosphoreum_A38_bc82__testmultiplegenomes.RAST.CDS.113.
- H2O [cytosol_0] + ATP [cytosol_0] + Putrescine [extracellular_0] -> ADP [cytosol_0] + Phosphate [cytosol_0] + H+ [cytosol_0] + Putrescine [cytosol_0]. putrescine transport via ABC system (EC 3.6.3.31), encoded by Photobacterium_phosphoreum_A38_bc82__testmultiplegenomes.RAST.CDS.762 or (Photobacterium_phosphoreum_A38_bc82__testmultiplegenomes.RAST.CDS.3586 or Photobacterium_phosphoreum_A38_bc82__testmultiplegenomes.RAST.CDS.4607 or Photobacterium_phosphoreum_A38_bc82__testmultiplegenomes.RAST.CDS.764 or Photobacterium_phosphoreum_A38_bc82__testmultiplegenomes.RAST.CDS.763) or Photobacterium_phosphoreum_A38_bc82__testmultiplegenomes.RAST.CDS.760 or Photobacterium_phosphoreum_A38_bc82__testmultiplegenomes.RAST.CDS.761.
- H+ [extracellular_0] + XAN [extracellular_0] <-> H+ [cytosol_0] + XAN [cytosol_0]. Xanthine ion-coupled transport (EC 2.A.40.-.-), encoded by (Photobacterium_phosphoreum_A38_bc82__testmultiplegenomes.RAST.CDS.2581 or Photobacterium_phosphoreum_A38_bc82__testmultiplegenomes.RAST.CDS.3433 or Photobacterium_phosphoreum_A38_bc82__testmultiplegenomes.RAST.CDS.2582) or (Photobacterium_phosphoreum_A38_bc82__testmultiplegenomes.RAST.CDS.2581 or Photobacterium_phosphoreum_A38_bc82__testmultiplegenomes.RAST.CDS.2582).
- H+ [extracellular_0] + Phenylpropanoate [extracellular_0] <-> H+ [cytosol_0] + Phenylpropanoate [cytosol_0]. 3-phenylpropionate transport via proton symport, reversible (periplasm), encoded by Photobacterium_phosphoreum_A38_bc82__testmultiplegenomes.RAST.CDS.452 or Photobacterium_phosphoreum_A38_bc82__testmultiplegenomes.RAST.CDS.2197.
- H2O [cytosol_0] + ATP [cytosol_0] + Amylotriose [extracellular_0] -> ADP [cytosol_0] + Phosphate [cytosol_0] + H+ [cytosol_0] + Amylotriose [cytosol_0]. ATP phosphohydrolase disaccharide importing (EC 3.6.3.18), encoded by Photobacterium_phosphoreum_A38_bc82__testmultiplegenomes.RAST.CDS.327.
- H2O [cytosol_0] + ATP [cytosol_0] + Heme [extracellular_0] -> ADP [cytosol_0] + Phosphate [cytosol_0] + Heme [cytosol_0] + H+ [cytosol_0]. Heme transport via ABC system, encoded by Photobacterium_phosphoreum_A38_bc82__testmultiplegenomes.RAST.CDS.1517 or Photobacterium_phosphoreum_A38_bc82__testmultiplegenomes.RAST.CDS.1516 or (Photobacterium_phosphoreum_A38_bc82__testmultiplegenomes.RAST.CDS.1518 or Photobacterium_phosphoreum_A38_bc82__testmultiplegenomes.RAST.CDS.1519 or Photobacterium_phosphoreum_A38_bc82__testmultiplegenomes.RAST.CDS.1520) or Photobacterium_phosphoreum_A38_bc82__testmultiplegenomes.RAST.CDS.1515.
- H+ [extracellular_0] + D-Alanine [extracellular_0] <-> H+ [cytosol_0] + D-Alanine [cytosol_0]. D alanine transport via proton symport (EC 2.A.3.1.-), encoded by Photobacterium_phosphoreum_A38_bc82__testmultiplegenomes.RAST.CDS.988 or Photobacterium_phosphoreum_A38_bc82__testmultiplegenomes.RAST.CDS.1913 or Photobacterium_phosphoreum_A38_bc82__testmultiplegenomes.RAST.CDS.987.
- Fe2+ [cytosol_0] <-> Fe2+ [extracellular_0]. iron (II) transport via diffusion (extracellular to periplasm), encoded by Photobacterium_phosphoreum_A38_bc82__testmultiplegenomes.RAST.CDS.1368 or Photobacterium_phosphoreum_A38_bc82__testmultiplegenomes.RAST.CDS.1369 or Photobacterium_phosphoreum_A38_bc82__testmultiplegenomes.RAST.CDS.3488 or Photobacterium_phosphoreum_A38_bc82__testmultiplegenomes.RAST.CDS.3487.
- H2O [cytosol_0] + ATP [cytosol_0] + Maltose [extracellular_0] -> ADP [cytosol_0] + Phosphate [cytosol_0] + H+ [cytosol_0] + Maltose [cytosol_0]. Maltose-ABC transport (EC 3.6.3.18, 3.6.3.19, 3.A.1.1.-), encoded by Photobacterium_phosphoreum_A38_bc82__testmultiplegenomes.RAST.CDS.327.
- H2O [cytosol_0] + ATP [cytosol_0] + BET [extracellular_0] -> ADP [cytosol_0] + Phosphate [cytosol_0] + H+ [cytosol_0] + BET [cytosol_0]. Glycine betaine transport via ABC system (EC 3.A.1.12.-), encoded by Photobacterium_phosphoreum_A38_bc82__testmultiplegenomes.RAST.CDS.3742 or Photobacterium_phosphoreum_A38_bc82__testmultiplegenomes.RAST.CDS.3744 or Photobacterium_phosphoreum_A38_bc82__testmultiplegenomes.RAST.CDS.3743.
- H+ [extracellular_0] + BET [extracellular_0] <-> H+ [cytosol_0] + BET [cytosol_0]. Glycine betaine transport via proton symport reversible (EC 2.A.1.6.-), encoded by Photobacterium_phosphoreum_A38_bc82__testmultiplegenomes.RAST.CDS.561 or Photobacterium_phosphoreum_A38_bc82__testmultiplegenomes.RAST.CDS.3683 or Photobacterium_phosphoreum_A38_bc82__testmultiplegenomes.RAST.CDS.3681 or Photobacterium_phosphoreum_A38_bc82__testmultiplegenomes.RAST.CDS.3427 or Photobacterium_phosphoreum_A38_bc82__testmultiplegenomes.RAST.CDS.4765 or Photobacterium_phosphoreum_A38_bc82__testmultiplegenomes.RAST.CDS.3682.
- L-Alanine [extracellular_0] + Na+ [extracellular_0] -> L-Alanine [cytosol_0] + Na+ [cytosol_0]. Alanine Sodium symporter, encoded by Photobacterium_phosphoreum_A38_bc82__testmultiplegenomes.RAST.CDS.1913 or Photobacterium_phosphoreum_A38_bc82__testmultiplegenomes.RAST.CDS.987 or Photobacterium_phosphoreum_A38_bc82__testmultiplegenomes.RAST.CDS.988.
- L-Tryptophan [extracellular_0] + H+ [extracellular_0] <-> L-Tryptophan [cytosol_0] + H+ [cytosol_0]. L-tryptophan transport in via proton symport (EC 2.A.3.1.-), encoded by Photobacterium_phosphoreum_A38_bc82__testmultiplegenomes.RAST.CDS.3131.
- H2O [cytosol_0] + ATP [cytosol_0] + Sulfate [extracellular_0] -> ADP [cytosol_0] + Phosphate [cytosol_0] + Sulfate [cytosol_0] + H+ [cytosol_0]. sulfate transporting ATPase (EC 3.6.3.25), encoded by Photobacterium_phosphoreum_A38_bc82__testmultiplegenomes.RAST.CDS.1611.
- H2O [cytosol_0] + ATP [cytosol_0] + fe3 [extracellular_0] -> ADP [cytosol_0] + Phosphate [cytosol_0] + H+ [cytosol_0] + fe3 [cytosol_0]. ATP phosphohydrolase ferric ion transporting (EC 3.6.3.30, 7.2.2.e), encoded by unknown gene.
- H+ [extracellular_0] + Myristic acid [extracellular_0] <-> H+ [cytosol_0] + Myristic acid [cytosol_0]. Tetradecanoate transport via proton symport, encoded by Photobacterium_phosphoreum_A38_bc82__testmultiplegenomes.RAST.CDS.1506 or Photobacterium_phosphoreum_A38_bc82__testmultiplegenomes.RAST.CDS.512 or Photobacterium_phosphoreum_A38_bc82__testmultiplegenomes.RAST.CDS.80 or Photobacterium_phosphoreum_A38_bc82__testmultiplegenomes.RAST.CDS.1507 or Photobacterium_phosphoreum_A38_bc82__testmultiplegenomes.RAST.CDS.513.
- Mn2+ [extracellular_0] + H+ [extracellular_0] -> Mn2+ [cytosol_0] + H+ [cytosol_0]. manganese transport in via proton symport (EC 2.A.55.-.-), encoded by Photobacterium_phosphoreum_A38_bc82__testmultiplegenomes.RAST.CDS.4248.
- Co2+ [cytosol_0] <-> Co2+ [extracellular_0]. cobalt (Co+2) transport via diffusion (extracellular to periplasm), encoded by Photobacterium_phosphoreum_A38_bc82__testmultiplegenomes.RAST.CDS.817 or Photobacterium_phosphoreum_A38_bc82__testmultiplegenomes.RAST.CDS.4590.
- H2O [cytosol_0] + ATP [cytosol_0] + L-Methionine S-oxide [extracellular_0] -> ADP [cytosol_0] + Phosphate [cytosol_0] + H+ [cytosol_0] + L-Methionine S-oxide [cytosol_0]. L-methionine S-oxide transport via ABC system, encoded by Photobacterium_phosphoreum_A38_bc82__testmultiplegenomes.RAST.CDS.3136 and Photobacterium_phosphoreum_A38_bc82__testmultiplegenomes.RAST.CDS.3137.
- H2O [cytosol_0] + ATP [cytosol_0] + Hg2+ [cytosol_0] -> ADP [cytosol_0] + Phosphate [cytosol_0] + H+ [cytosol_0] + Hg2+ [extracellular_0]. Mercury (Hg+2) ABC transporter (periplasm), encoded by Photobacterium_phosphoreum_A38_bc82__testmultiplegenomes.RAST.CDS.216 or Photobacterium_phosphoreum_A38_bc82__testmultiplegenomes.RAST.CDS.3227 or Photobacterium_phosphoreum_A38_bc82__testmultiplegenomes.RAST.CDS.3228 or Photobacterium_phosphoreum_A38_bc82__testmultiplegenomes.RAST.CDS.3226.
- H2O [cytosol_0] + ATP [cytosol_0] + Fe(III)dicitrate [extracellular_0] -> ADP [cytosol_0] + Phosphate [cytosol_0] + H+ [cytosol_0] + Fe(III)dicitrate [cytosol_0]. Fe(III)dicitrate-ABC transport (EC 3.6.3.34, 7.2.2.r), encoded by Photobacterium_phosphoreum_A38_bc82__testmultiplegenomes.RAST.CDS.3890.
- H2O [cytosol_0] + ATP [cytosol_0] + L-Arginine [extracellular_0] -> ADP [cytosol_0] + Phosphate [cytosol_0] + L-Arginine [cytosol_0] + H+ [cytosol_0]. ATP phosphohydrolase polar amino acid importing (EC 3.6.3.21, 3.A.1.3.-), encoded by Photobacterium_phosphoreum_A38_bc82__testmultiplegenomes.RAST.CDS.455 or Photobacterium_phosphoreum_A38_bc82__testmultiplegenomes.RAST.CDS.457 or Photobacterium_phosphoreum_A38_bc82__testmultiplegenomes.RAST.CDS.454 or Photobacterium_phosphoreum_A38_bc82__testmultiplegenomes.RAST.CDS.456.
- H2O [cytosol_0] + ATP [cytosol_0] + D-Ribose [extracellular_0] -> ADP [cytosol_0] + Phosphate [cytosol_0] + H+ [cytosol_0] + D-Ribose [cytosol_0]. monosaccharide transporting ATPase (EC 3.6.3.17), encoded by Photobacterium_phosphoreum_A38_bc82__testmultiplegenomes.RAST.CDS.3558.
- H+ [extracellular_0] + HYXN [extracellular_0] <-> H+ [cytosol_0] + HYXN [cytosol_0]. Hypoxanthine ion-coupled transport, encoded by Photobacterium_phosphoreum_A38_bc82__testmultiplegenomes.RAST.CDS.4843.
- 0.5 O2 [cytosol_0] + 6 H+ [cytosol_0] + 2 Cytochrome c2+ [cytosol_0] -> H2O [cytosol_0] + 4 H+ [extracellular_0] + 2 Cytochrome c3+ [cytosol_0]. cytochrome-c oxidase (H+/e- = 2) (EC 1.9.3.1), encoded by Photobacterium_phosphoreum_A38_bc82__testmultiplegenomes.RAST.CDS.2562 and Photobacterium_phosphoreum_A38_bc82__testmultiplegenomes.RAST.CDS.2559 and Photobacterium_phosphoreum_A38_bc82__testmultiplegenomes.RAST.CDS.2560.
- H2O [cytosol_0] + ATP [cytosol_0] + Maltohexaose [extracellular_0] -> ADP [cytosol_0] + Phosphate [cytosol_0] + H+ [cytosol_0] + Maltohexaose [cytosol_0]. maltohexaose transport via ABC system (periplasm), encoded by Photobacterium_phosphoreum_A38_bc82__testmultiplegenomes.RAST.CDS.327.
- H+ [extracellular_0] + L-Tyrosine [extracellular_0] <-> H+ [cytosol_0] + L-Tyrosine [cytosol_0]. TYRt6 (EC 2.A.3.1.-), encoded by Photobacterium_phosphoreum_A38_bc82__testmultiplegenomes.RAST.CDS.1242 or Photobacterium_phosphoreum_A38_bc82__testmultiplegenomes.RAST.CDS.323 or Photobacterium_phosphoreum_A38_bc82__testmultiplegenomes.RAST.CDS.324 or Photobacterium_phosphoreum_A38_bc82__testmultiplegenomes.RAST.CDS.3955 or Photobacterium_phosphoreum_A38_bc82__testmultiplegenomes.RAST.CDS.3956 or Photobacterium_phosphoreum_A38_bc82__testmultiplegenomes.RAST.CDS.1241.
- H+ [extracellular_0] + K+ [cytosol_0] -> H+ [cytosol_0] + K+ [extracellular_0]. potassium transport out via proton antiport (EC 2.A.37.-.-), encoded by Photobacterium_phosphoreum_A38_bc82__testmultiplegenomes.RAST.CDS.2707 or Photobacterium_phosphoreum_A38_bc82__testmultiplegenomes.RAST.CDS.2708.
- H2O [cytosol_0] + ATP [cytosol_0] + Mn2+ [extracellular_0] -> ADP [cytosol_0] + Phosphate [cytosol_0] + Mn2+ [cytosol_0] + H+ [cytosol_0]. ABC type manganese permease complex (EC 3.6.3.35, 3.A.1.15.-, 7.2.2.c), encoded by Photobacterium_phosphoreum_A38_bc82__testmultiplegenomes.RAST.CDS.4332 and Photobacterium_phosphoreum_A38_bc82__testmultiplegenomes.RAST.CDS.4330 and Photobacterium_phosphoreum_A38_bc82__testmultiplegenomes.RAST.CDS.4329 and Photobacterium_phosphoreum_A38_bc82__testmultiplegenomes.RAST.CDS.4331.
- H2O [cytosol_0] + ATP [cytosol_0] + Vitamin B12 [extracellular_0] -> ADP [cytosol_0] + Phosphate [cytosol_0] + H+ [cytosol_0] + Vitamin B12 [cytosol_0]. Vitamin ABC transport, encoded by Photobacterium_phosphoreum_A38_bc82__testmultiplegenomes.RAST.CDS.1945 or Photobacterium_phosphoreum_A38_bc82__testmultiplegenomes.RAST.CDS.1014 or Photobacterium_phosphoreum_A38_bc82__testmultiplegenomes.RAST.CDS.1013.
- H+ [extracellular_0] + Choline [extracellular_0] <-> H+ [cytosol_0] + Choline [cytosol_0]. choline transport via proton symport (periplasm), encoded by Photobacterium_phosphoreum_A38_bc82__testmultiplegenomes.RAST.CDS.247 or (Photobacterium_phosphoreum_A38_bc82__testmultiplegenomes.RAST.CDS.3682 or Photobacterium_phosphoreum_A38_bc82__testmultiplegenomes.RAST.CDS.3427 or Photobacterium_phosphoreum_A38_bc82__testmultiplegenomes.RAST.CDS.4765 or Photobacterium_phosphoreum_A38_bc82__testmultiplegenomes.RAST.CDS.3681 or Photobacterium_phosphoreum_A38_bc82__testmultiplegenomes.RAST.CDS.3683 or Photobacterium_phosphoreum_A38_bc82__testmultiplegenomes.RAST.CDS.561).
- H+ [extracellular_0] + L-Valine [extracellular_0] <-> H+ [cytosol_0] + L-Valine [cytosol_0]. L-valine transport in via proton symport, encoded by Photobacterium_phosphoreum_A38_bc82__testmultiplegenomes.RAST.CDS.2224.
- H+ [extracellular_0] + Uracil [extracellular_0] <-> H+ [cytosol_0] + Uracil [cytosol_0]. Uracil permease (EC 2.A.40.-.-), encoded by Photobacterium_phosphoreum_A38_bc82__testmultiplegenomes.RAST.CDS.3163 or Photobacterium_phosphoreum_A38_bc82__testmultiplegenomes.RAST.CDS.3163.
- H+ [extracellular_0] + ocdca [extracellular_0] <-> H+ [cytosol_0] + ocdca [cytosol_0]. Octadecanoate transport via proton symport, encoded by Photobacterium_phosphoreum_A38_bc82__testmultiplegenomes.RAST.CDS.80 or Photobacterium_phosphoreum_A38_bc82__testmultiplegenomes.RAST.CDS.512 or Photobacterium_phosphoreum_A38_bc82__testmultiplegenomes.RAST.CDS.513 or Photobacterium_phosphoreum_A38_bc82__testmultiplegenomes.RAST.CDS.1507 or Photobacterium_phosphoreum_A38_bc82__testmultiplegenomes.RAST.CDS.1506.
- Methanol [extracellular_0] <-> Methanol [cytosol_0]. Methanol diffusion, encoded by unknown gene.
- K+ [cytosol_0] -> K+ [extracellular_0]. Potassium uptake (EC 1.A.1.-.-), encoded by Photobacterium_phosphoreum_A38_bc82__testmultiplegenomes.RAST.CDS.309.
- H2O [cytosol_0] + ATP [cytosol_0] + Thiamin [extracellular_0] -> ADP [cytosol_0] + Phosphate [cytosol_0] + H+ [cytosol_0] + Thiamin [cytosol_0]. thiamine transport via ABC system (EC 7.6.2.p), encoded by (Photobacterium_phosphoreum_A38_bc82__testmultiplegenomes.RAST.CDS.2061 or Photobacterium_phosphoreum_A38_bc82__testmultiplegenomes.RAST.CDS.2060) and Photobacterium_phosphoreum_A38_bc82__testmultiplegenomes.RAST.CDS.2064 and Photobacterium_phosphoreum_A38_bc82__testmultiplegenomes.RAST.CDS.2062.
- Thiamin [extracellular_0] + H+ [extracellular_0] <-> Thiamin [cytosol_0] + H+ [cytosol_0]. Thiamine transporter, encoded by unknown gene.
- 2 Phosphate [cytosol_0] + L-Fucose 1-phosphate [extracellular_0] <-> 2 Phosphate [extracellular_0] + L-Fucose 1-phosphate [cytosol_0]. Fucose 1-phosphate transport via phosphate antiport, encoded by Photobacterium_phosphoreum_A38_bc82__testmultiplegenomes.RAST.CDS.3495.
- H2O [cytosol_0] + ATP [cytosol_0] + Ciliatine [extracellular_0] -> ADP [cytosol_0] + Phosphate [cytosol_0] + H+ [cytosol_0] + Ciliatine [cytosol_0]. 2-Aminoethylphosphonate transport via ABC system, encoded by Photobacterium_phosphoreum_A38_bc82__testmultiplegenomes.RAST.CDS.827.
- H2O [cytosol_0] + ATP [cytosol_0] + Chitobiose [extracellular_0] -> ADP [cytosol_0] + Phosphate [cytosol_0] + H+ [cytosol_0] + Chitobiose [cytosol_0]. ATP phosphohydrolase (disaccharide-importing) (EC 3.6.3.18), encoded by Photobacterium_phosphoreum_A38_bc82__testmultiplegenomes.RAST.CDS.1964 or (Photobacterium_phosphoreum_A38_bc82__testmultiplegenomes.RAST.CDS.4858 or Photobacterium_phosphoreum_A38_bc82__testmultiplegenomes.RAST.CDS.1959 or Photobacterium_phosphoreum_A38_bc82__testmultiplegenomes.RAST.CDS.3411) or (Photobacterium_phosphoreum_A38_bc82__testmultiplegenomes.RAST.CDS.1961 or Photobacterium_phosphoreum_A38_bc82__testmultiplegenomes.RAST.CDS.3412 or Photobacterium_phosphoreum_A38_bc82__testmultiplegenomes.RAST.CDS.3413 or Photobacterium_phosphoreum_A38_bc82__testmultiplegenomes.RAST.CDS.1960) or Photobacterium_phosphoreum_A38_bc82__testmultiplegenomes.RAST.CDS.1963 or (Photobacterium_phosphoreum_A38_bc82__testmultiplegenomes.RAST.CDS.1962 or Photobacterium_phosphoreum_A38_bc82__testmultiplegenomes.RAST.CDS.3414).
- H2O [cytosol_0] + ATP [cytosol_0] + Calomide [extracellular_0] -> ADP [cytosol_0] + Phosphate [cytosol_0] + H+ [cytosol_0] + Calomide [cytosol_0]. Adenosylcobalamin transport via ABC system (periplasm) (EC 3.6.3.33), encoded by Photobacterium_phosphoreum_A38_bc82__testmultiplegenomes.RAST.CDS.1014 or Photobacterium_phosphoreum_A38_bc82__testmultiplegenomes.RAST.CDS.1945 or Photobacterium_phosphoreum_A38_bc82__testmultiplegenomes.RAST.CDS.1013.
- H2O [cytosol_0] + ATP [cytosol_0] + Ala-Ala [extracellular_0] -> ADP [cytosol_0] + Phosphate [cytosol_0] + H+ [cytosol_0] + Ala-Ala [cytosol_0]. D-alanyl-D-alanine (DalaDala) transport via ABC system (periplasm) (EC 3.6.3.23), encoded by Photobacterium_phosphoreum_A38_bc82__testmultiplegenomes.RAST.CDS.2478 or Photobacterium_phosphoreum_A38_bc82__testmultiplegenomes.RAST.CDS.2476 or Photobacterium_phosphoreum_A38_bc82__testmultiplegenomes.RAST.CDS.2475.
- H+ [cytosol_0] + 2 Cl- [extracellular_0] <-> H+ [extracellular_0] + 2 Cl- [cytosol_0]. Chlorideproton antiport, encoded by Photobacterium_phosphoreum_A38_bc82__testmultiplegenomes.RAST.CDS.1951.
- L-Histidine [extracellular_0] + H+ [extracellular_0] <-> L-Histidine [cytosol_0] + H+ [cytosol_0]. HISt2, encoded by unknown gene.
- Niacin [extracellular_0] <-> Niacin [cytosol_0]. Nicotinate transport Plasma membrane, encoded by unknown gene.
- L-Methionine [extracellular_0] + H+ [extracellular_0] -> H+ [cytosol_0] + L-Methionine [cytosol_0]. L-methionine reversible transport via proton symport, encoded by unknown gene.
- H+ [extracellular_0] + Glycine [extracellular_0] <-> Glycine [cytosol_0] + H+ [cytosol_0]. glycine transport in/out via proton symport (EC 2.A.3.1.-), encoded by unknown gene.
- L-Threonine [extracellular_0] + H+ [extracellular_0] <-> L-Threonine [cytosol_0] + H+ [cytosol_0]. THRt2, encoded by unknown gene.
- Pyridoxal [extracellular_0] <-> Pyridoxal [cytosol_0]. Pyridoxal transport, encoded by unknown gene.
- Folate [extracellular_0] + H+ [extracellular_0] <-> Folate [cytosol_0] + H+ [cytosol_0]. folate transport via proton simport, encoded by unknown gene.
- L-Asparagine [extracellular_0] + H+ [extracellular_0] <-> H+ [cytosol_0] + L-Asparagine [cytosol_0]. L-asparagine transport in via proton symport, encoded by unknown gene.
- H+ [extracellular_0] + L-Phenylalanine [extracellular_0] <-> L-Phenylalanine [cytosol_0] + H+ [cytosol_0]. PHEt6 (EC 2.A.3.1.-), encoded by unknown gene.
- H+ [extracellular_0] + Riboflavin [extracellular_0] <-> Riboflavin [cytosol_0] + H+ [cytosol_0]. riboflavin transport in via proton symport, encoded by unknown gene.
- BIOT [extracellular_0] + H+ [extracellular_0] <-> H+ [cytosol_0] + BIOT [cytosol_0]. Biotin uptake, encoded by unknown gene.
- S-Adenosyl-L-methionine [extracellular_0] + H+ [extracellular_0] <-> H+ [cytosol_0] + S-Adenosyl-L-methionine [cytosol_0]. S adenosylmethionine permease SAM3, encoded by unknown gene.
- L-Cysteine [extracellular_0] + H+ [extracellular_0] <-> L-Cysteine [cytosol_0] + H+ [cytosol_0]. L-cysteine reversible transport via proton symport, encoded by unknown gene.
- L-Glutamine [extracellular_0] + H+ [extracellular_0] <-> L-Glutamine [cytosol_0] + H+ [cytosol_0]. L-glutamine reversible transport via proton symport, encoded by unknown gene.
- Formate [cytosol_0] + 3 H+ [cytosol_0] + Ubiquinone-8 [cytosol_0] -> CO2 [cytosol_0] + 2 H+ [extracellular_0] + Ubiquinol-8 [cytosol_0]. formate dehydrogenase (quinone-8: 2 protons) (EC 1.2.2.1), encoded by (Photobacterium_phosphoreum_A38_bc82__testmultiplegenomes.RAST.CDS.1769 or Photobacterium_phosphoreum_A38_bc82__testmultiplegenomes.RAST.CDS.1768 or Photobacterium_phosphoreum_A38_bc82__testmultiplegenomes.RAST.CDS.1767) and (Photobacterium_phosphoreum_A38_bc82__testmultiplegenomes.RAST.CDS.4651 or Photobacterium_phosphoreum_A38_bc82__testmultiplegenomes.RAST.CDS.4650 or Photobacterium_phosphoreum_A38_bc82__testmultiplegenomes.RAST.CDS.4652) and (Photobacterium_phosphoreum_A38_bc82__testmultiplegenomes.RAST.CDS.1771 or Photobacterium_phosphoreum_A38_bc82__testmultiplegenomes.RAST.CDS.1770) and (Photobacterium_phosphoreum_A38_bc82__testmultiplegenomes.RAST.CDS.1772 or Photobacterium_phosphoreum_A38_bc82__testmultiplegenomes.RAST.CDS.766).
- H2O [cytosol_0] + ATP [cytosol_0] + Cu2+ [cytosol_0] -> ADP [cytosol_0] + Phosphate [cytosol_0] + Cu2+ [extracellular_0] + H+ [cytosol_0]. Copper transporting ATPase (EC 3.6.3.-, 3.6.3.4, 3.A.3.-.-), encoded by Photobacterium_phosphoreum_A38_bc82__testmultiplegenomes.RAST.CDS.744 or Photobacterium_phosphoreum_A38_bc82__testmultiplegenomes.RAST.CDS.3226 or Photobacterium_phosphoreum_A38_bc82__testmultiplegenomes.RAST.CDS.3228 or Photobacterium_phosphoreum_A38_bc82__testmultiplegenomes.RAST.CDS.216 or Photobacterium_phosphoreum_A38_bc82__testmultiplegenomes.RAST.CDS.3227.
- H2O [cytosol_0] + ATP [cytosol_0] + Cu2+ [extracellular_0] -> ADP [cytosol_0] + Phosphate [cytosol_0] + Cu2+ [cytosol_0] + H+ [cytosol_0]. Copper transport via ABC system, encoded by Photobacterium_phosphoreum_A38_bc82__testmultiplegenomes.RAST.CDS.216 or Photobacterium_phosphoreum_A38_bc82__testmultiplegenomes.RAST.CDS.3227 or Photobacterium_phosphoreum_A38_bc82__testmultiplegenomes.RAST.CDS.744 or Photobacterium_phosphoreum_A38_bc82__testmultiplegenomes.RAST.CDS.3228 or Photobacterium_phosphoreum_A38_bc82__testmultiplegenomes.RAST.CDS.3226.
- Formate [extracellular_0] + H+ [extracellular_0] <-> Formate [cytosol_0] + H+ [cytosol_0]. formate transport in via proton symport, encoded by Photobacterium_phosphoreum_A38_bc82__testmultiplegenomes.RAST.CDS.3272 or Photobacterium_phosphoreum_A38_bc82__testmultiplegenomes.RAST.CDS.3273 or Photobacterium_phosphoreum_A38_bc82__testmultiplegenomes.RAST.CDS.3271.
- Formate [cytosol_0] + Oxalate [extracellular_0] <-> Formate [extracellular_0] + Oxalate [cytosol_0]. TRANS-RXN-213.ce, encoded by Photobacterium_phosphoreum_A38_bc82__testmultiplegenomes.RAST.CDS.419 or Photobacterium_phosphoreum_A38_bc82__testmultiplegenomes.RAST.CDS.418.
- L-Proline [extracellular_0] + Na+ [extracellular_0] <-> L-Proline [cytosol_0] + Na+ [cytosol_0]. Na plus Proline L symporter, encoded by Photobacterium_phosphoreum_A38_bc82__testmultiplegenomes.RAST.CDS.4740 or Photobacterium_phosphoreum_A38_bc82__testmultiplegenomes.RAST.CDS.3502 or Photobacterium_phosphoreum_A38_bc82__testmultiplegenomes.RAST.CDS.3501.
- H+ [cytosol_0] + L-Proline [cytosol_0] -> H+ [extracellular_0] + L-Proline [extracellular_0]. L-proline transport in via proton symport, encoded by unknown gene.
- H2O [cytosol_0] + ATP [cytosol_0] + L-Proline [extracellular_0] -> ADP [cytosol_0] + Phosphate [cytosol_0] + H+ [cytosol_0] + L-Proline [cytosol_0]. nonpolar amino acid transporting ATPase (EC 3.6.3.22), encoded by Photobacterium_phosphoreum_A38_bc82__testmultiplegenomes.RAST.CDS.3744 or Photobacterium_phosphoreum_A38_bc82__testmultiplegenomes.RAST.CDS.3743 or Photobacterium_phosphoreum_A38_bc82__testmultiplegenomes.RAST.CDS.3742.
- L-Lysine [extracellular_0] + H+ [extracellular_0] + Cadaverine [cytosol_0] <-> L-Lysine [cytosol_0] + H+ [cytosol_0] + Cadaverine [extracellular_0]. Lysine/Cadaverine antiporter (periplasm), encoded by Photobacterium_phosphoreum_A38_bc82__testmultiplegenomes.RAST.CDS.1979.
- L-Lysine [cytosol_0] + H+ [extracellular_0] <-> L-Lysine [extracellular_0] + H+ [cytosol_0]. L lysine transport out via proton antiport reversible, encoded by Photobacterium_phosphoreum_A38_bc82__testmultiplegenomes.RAST.CDS.3222.
- L-Glutamate [extracellular_0] + Na+ [extracellular_0] <-> L-Glutamate [cytosol_0] + Na+ [cytosol_0]. Na plus glutamate symport, encoded by Photobacterium_phosphoreum_A38_bc82__testmultiplegenomes.RAST.CDS.153 or Photobacterium_phosphoreum_A38_bc82__testmultiplegenomes.RAST.CDS.1262 or Photobacterium_phosphoreum_A38_bc82__testmultiplegenomes.RAST.CDS.420 or Photobacterium_phosphoreum_A38_bc82__testmultiplegenomes.RAST.CDS.347.
- L-Glutamate [extracellular_0] + GABA [cytosol_0] <-> L-Glutamate [cytosol_0] + GABA [extracellular_0]. 4-aminobutyrate/glutamate antiport (periplasm), encoded by Photobacterium_phosphoreum_A38_bc82__testmultiplegenomes.RAST.CDS.3960 or Photobacterium_phosphoreum_A38_bc82__testmultiplegenomes.RAST.CDS.3057 or Photobacterium_phosphoreum_A38_bc82__testmultiplegenomes.RAST.CDS.3959 or Photobacterium_phosphoreum_A38_bc82__testmultiplegenomes.RAST.CDS.3058.
- L-Glutamate [cytosol_0] + H+ [cytosol_0] -> L-Glutamate [extracellular_0] + H+ [extracellular_0]. GLUt2, encoded by Photobacterium_phosphoreum_A38_bc82__testmultiplegenomes.RAST.CDS.347 or Photobacterium_phosphoreum_A38_bc82__testmultiplegenomes.RAST.CDS.1262.
- H2O [cytosol_0] + ATP [cytosol_0] + Spermidine [extracellular_0] -> ADP [cytosol_0] + Phosphate [cytosol_0] + H+ [cytosol_0] + Spermidine [cytosol_0]. spermidine transport via ABC system (EC 3.6.3.31), encoded by Photobacterium_phosphoreum_A38_bc82__testmultiplegenomes.RAST.CDS.762 or (Photobacterium_phosphoreum_A38_bc82__testmultiplegenomes.RAST.CDS.3586 or Photobacterium_phosphoreum_A38_bc82__testmultiplegenomes.RAST.CDS.4607 or Photobacterium_phosphoreum_A38_bc82__testmultiplegenomes.RAST.CDS.764 or Photobacterium_phosphoreum_A38_bc82__testmultiplegenomes.RAST.CDS.763) or Photobacterium_phosphoreum_A38_bc82__testmultiplegenomes.RAST.CDS.760 or Photobacterium_phosphoreum_A38_bc82__testmultiplegenomes.RAST.CDS.761.
- H+ [extracellular_0] + Spermidine [cytosol_0] <-> H+ [cytosol_0] + Spermidine [extracellular_0]. spermidine transport in via proton antiport, encoded by unknown gene.
- PAN [extracellular_0] + Na+ [extracellular_0] <-> PAN [cytosol_0] + Na+ [cytosol_0]. Pantothenate sodium symporter (periplasm), encoded by Photobacterium_phosphoreum_A38_bc82__testmultiplegenomes.RAST.CDS.3460 or Photobacterium_phosphoreum_A38_bc82__testmultiplegenomes.RAST.CDS.2203 or Photobacterium_phosphoreum_A38_bc82__testmultiplegenomes.RAST.CDS.2204.
- PAN [cytosol_0] + H+ [cytosol_0] -> H+ [extracellular_0] + PAN [extracellular_0]. Pantothenate reversible transport via proton symport, encoded by unknown gene.
- H2O [cytosol_0] + ATP [cytosol_0] + Mg [extracellular_0] -> ADP [cytosol_0] + Phosphate [cytosol_0] + H+ [cytosol_0] + Mg [cytosol_0]. Mg2 plus importing ATPase (EC 3.6.3.2, 7.2.2.m), encoded by unknown gene.
- Mg [cytosol_0] <-> Mg [extracellular_0]. magnesium transport in/out via permease (no H+) (EC 1.A.35.-.-), encoded by Photobacterium_phosphoreum_A38_bc82__testmultiplegenomes.RAST.CDS.4590 or Photobacterium_phosphoreum_A38_bc82__testmultiplegenomes.RAST.CDS.817.
- L-Malate [extracellular_0] + Na+ [extracellular_0] <-> L-Malate [cytosol_0] + Na+ [cytosol_0]. Na+/malate symporter, encoded by Photobacterium_phosphoreum_A38_bc82__testmultiplegenomes.RAST.CDS.4339.
- H+ [cytosol_0] + L-Malate [cytosol_0] -> H+ [extracellular_0] + L-Malate [extracellular_0]. Maltose permease MAL31 (EC 2.A.56.-.-), encoded by Photobacterium_phosphoreum_A38_bc82__testmultiplegenomes.RAST.CDS.165 or Photobacterium_phosphoreum_A38_bc82__testmultiplegenomes.RAST.CDS.4339 or Photobacterium_phosphoreum_A38_bc82__testmultiplegenomes.RAST.CDS.2193.